Regulon: LOC107410557 targets
Species: Ziziphus jujuba
Database: PlantRegMap
Product: dof zinc finger protein DOF1.5
Method: promoter motif matches that lie in conserved elements or pass the FunTFBS conservation filter

Targets with a functional binding site (FunTFBS) (148):
LOC107405470, LOC107414643, LOC107411404, LOC107417229, LOC107434927, LOC107433244, LOC107411525, LOC107422055, LOC107413000, LOC107411426, LOC107404242, LOC107428019, LOC107416680, LOC107416599, LOC107424027, LOC107424336, LOC107416329, LOC107412600, LOC107423048, LOC107433743, LOC107419220, LOC107411438, LOC107435595, LOC107407592, LOC107423682,
LOC107429071, LOC107418652, LOC107412765, LOC107412183, LOC107433575, LOC107422943, LOC107424847, LOC107420331, LOC107426764, LOC107409301, LOC107405446, LOC107420728, LOC107423901, LOC107411990, LOC107424556, LOC107406757, LOC107406169, TRNAQ-UUG, LOC107404635, LOC107406099, LOC107427743, LOC107419721, LOC107415392, LOC107428845, LOC107411497,
LOC107429855, LOC107426770, LOC107411551, LOC107430706, LOC107425774, LOC107432804, LOC107423769, LOC107406213, LOC107410189, LOC107432992, LOC107435468, LOC107411429, LOC107422739, LOC107405896, LOC107428851, LOC107435956, LOC107414633, LOC107427867, LOC107432451, LOC107422387, LOC107423782, LOC107417007, LOC107424163, LOC107430029, LOC107428959,
LOC107422443, LOC107428631, LOC107422915, LOC107412716, LOC107434204, LOC107426832, LOC107431716, LOC107427021, LOC107425635, LOC107407666, LOC107433842, LOC107423267, LOC107432884, LOC107420400, LOC107419655, LOC107403477, LOC107432206, LOC107418024, LOC107405774, LOC107413133, LOC107404705, LOC107406007, LOC107428058, LOC107427593, LOC107424968,
LOC107418050, LOC107414195, LOC107406261, LOC107411204, LOC107419339, LOC107434427, LOC107414284, LOC107419895, LOC107429620, LOC107431360, LOC107430378, LOC107415145, LOC107429653, LOC107416187, LOC107405793, LOC107430914, LOC107429919, LOC107413511, LOC107418425, LOC107427519, LOC107404693, LOC107428454, LOC107435276, LOC107435531, LOC107420321,
LOC107430840, LOC107423295, LOC107431639, LOC107426442, LOC107431027, LOC107425929, LOC107423398, LOC107412093, LOC107433542, LOC107430415, LOC107431071, LOC107420788, LOC107418968, LOC107429908, LOC107426773, LOC107424558, LOC107423668, LOC107428093, LOC107414178, LOC107412114, LOC107414017, LOC107422226, LOC107433543

Targets with a motif in a conserved element (687):
LOC107423663, LOC107425879, LOC107426613, LOC107426611, LOC107407643, LOC107424785, LOC107431231, LOC107432911, LOC107419175, LOC107421795, LOC107406712, LOC107422499, LOC107429054, LOC107422585, LOC107424283, LOC107428545, LOC107430625, LOC107406461, LOC107412353, LOC107423552, LOC107416520, LOC107435963, LOC107432415, LOC107420488, LOC107433036,
LOC107429133, LOC107435002, LOC107434791, LOC107420596, LOC107413172, LOC107425965, LOC107429070, LOC107420475, LOC107430062, LOC107435238, LOC107434209, LOC107406521, LOC107427905, LOC107421683, LOC107423136, LOC107411158, LOC107420905, LOC107413822, LOC107430905, LOC107415460, LOC107420789, LOC107413702, LOC107412608, LOC107411672, LOC107415258,
LOC107426278, LOC107415389, LOC107435110, LOC107430422, LOC107419901, LOC107427092, LOC107407613, LOC107411012, LOC107432196, LOC107420284, LOC107434653, LOC107407277, LOC107410231, LOC107430165, LOC107423690, LOC107428691, LOC107423789, LOC107406159, LOC107431523, LOC107435482, LOC107427745, LOC107404234, LOC107423666, LOC107411970, LOC107432941,
LOC107435185, LOC107420802, LOC107420960, LOC107428893, LOC107420305, LOC107422165, LOC107421852, LOC107419749, LOC107421360, LOC107433064, LOC107415574, LOC107424416, LOC107431803, LOC107417565, LOC107431683, LOC107416193, LOC107404204, LOC107419807, LOC107433403, LOC107420771, LOC107406678, LOC107431596, LOC107403627, LOC107427486, LOC107434420,
LOC107422799, LOC107411923, LOC107410720, LOC107421307, LOC107415089, LOC107434740, LOC107432157, TRNAL-AAG, LOC107411766, LOC107422547, LOC107403797, LOC107429436, LOC107410371, LOC107413765, LOC107416035, LOC107416009, LOC107403783, LOC107415777, LOC107435293, LOC107425198, LOC107412176, LOC107422102, LOC107420955, LOC107424320, LOC107420335,
LOC107405319, LOC107422320, TRNAS-CGA, LOC107423557, LOC107403472, LOC107403542, LOC107421351, LOC107425016, LOC107407746, LOC107432046, LOC107423936, LOC107420292, LOC107435587, LOC107426297, TRNAR-CCG, LOC107434357, LOC107430850, LOC107413351, LOC107420498, LOC107435143, LOC107428214, LOC107422376, LOC107429042, LOC107422377, LOC107406783,
LOC107404508, LOC107415545, LOC107425038, LOC107427670, LOC107425497, LOC107432780, LOC107429633, LOC107416074, LOC107431855, LOC107431371, LOC107426883, LOC107414755, LOC107434629, LOC107412886, LOC107425917, LOC107433540, LOC107427836, LOC107432327, LOC107409892, LOC107406699, LOC107433981, LOC107427142, LOC107430166, LOC107433237, LOC107426355,
LOC107414032, LOC107403406, LOC107435298, LOC107403363, LOC107419788, LOC107411548, LOC107406068, LOC107419157, LOC107412664, LOC107435968, LOC107432288, LOC107419990, LOC107414431, LOC107430911, LOC107405272, LOC107432484, LOC107428559, LOC107432347, LOC107411018, LOC107417963, LOC107431488, LOC107417220, LOC107434589, LOC107407497, LOC107405698,
LOC107426439, LOC107432006, LOC107415124, LOC107411675, LOC107420964, LOC107433978, LOC107430553, LOC107431532, LOC107421612, LOC107419841, LOC107429484, LOC107431806, LOC107410839, LOC107424172, LOC107412616, LOC107415919, LOC107411385, LOC107429171, LOC107411178, LOC107413523, LOC107406624, LOC107423300, LOC107414803, LOC107432964, LOC107414075,
LOC107418006, LOC107428018, LOC107429393, LOC107429864, LOC107418415, LOC107434217, LOC107415568, LOC107412624, LOC107434158, LOC107406337, LOC107416697, LOC107435461, LOC107415635, LOC107420669, LOC107430270, LOC107435580, LOC107435221, LOC107417978, LOC107423333, LOC107427046, LOC107435097, LOC107418717, LOC107415733, LOC107414003, LOC107435230,
LOC107405038, LOC107432741, LOC107419432, LOC107404842, LOC107412708, LOC107431452, LOC107429931, LOC107420925, LOC107430532, LOC107413986, LOC107429491, LOC107412651, LOC107405763, LOC107413779, LOC107413533, LOC107420464, LOC107434671, LOC107419537, LOC107420622, LOC107419242, LOC107410591, LOC107430423, LOC107404239, LOC107415513, LOC107433383,
LOC107423602, LOC107403448, LOC107414904, LOC107413529, LOC107411680, LOC107415862, LOC107420736, LOC107412133, LOC107410708, LOC107415075, LOC107420948, LOC107428531, LOC107412604, LOC107404953, LOC107414166, LOC107415424, LOC107424400, LOC107427008, LOC107413216, LOC107428379, LOC107429902, LOC107428683, LOC107418992, LOC107415980, LOC107426148,
LOC107429280, LOC107433186, LOC107425420, LOC107434116, LOC107403853, LOC107412383, LOC107414264, LOC107413371, LOC107418098, LOC107429004, LOC107430930, LOC107430158, LOC107427995, LOC107416280, LOC107424146, LOC107434596, LOC107420097, LOC107403999, LOC107422515, LOC107406526, LOC107422081, LOC107423166, LOC107430673, LOC107412017, LOC107417282,
LOC107416039, LOC107406385, LOC107420497, LOC107423920, LOC107424860, LOC107435127, LOC107410637, LOC107424211, LOC107411667, LOC107420484, LOC107411141, LOC107428725, LOC107431571, LOC107429942, LOC107434529, LOC107420863, LOC107418105, LOC107432797, LOC107420231, LOC107417519, LOC107433729, LOC107432380, LOC107431720, LOC107413610, LOC107432738,
LOC107434422, LOC107423043, LOC107419974, LOC107425378, LOC107415368, TRNAF-GAA, LOC107424695, LOC107435024, LOC107414340, LOC107428190, LOC107413171, LOC107433490, LOC107434824, LOC107430124, LOC107411417, LOC107431480, LOC107414026, LOC107403358, LOC107411023, LOC107427928, LOC107434619, LOC107413532, LOC107431705, LOC107405405, LOC107430729,
LOC107427144, LOC107420929, LOC107420987, LOC107429871, LOC107406343, LOC107426005, LOC107420266, LOC107435039, LOC107403922, LOC107422723, LOC107404899, LOC107420849, LOC107416046, LOC107420693, LOC107414154, LOC107429264, LOC107433412, LOC107410469, LOC107422132, LOC107404557, LOC107422215, LOC107406129, LOC107412168, LOC107412320, LOC107415009,
LOC107429153, LOC107407081, LOC107419159, LOC107425747, LOC107426210, LOC107419222, LOC107417643, LOC107423912, LOC107426558, LOC107405050, LOC107435991, LOC107410914, LOC107418701, LOC107435004, LOC107419300, LOC107434892, LOC107411959, LOC107434340, LOC107422147, LOC107405073, LOC107421413, LOC107407295, LOC107416778, LOC107405644, LOC107432506,
LOC107433370, LOC107410362, LOC107412983, LOC107403524, LOC107406155, LOC107416268, LOC107412117, LOC107426607, LOC107425269, LOC107430998, LOC107420769, LOC107433574, LOC107403476, LOC107430608, LOC107417979, LOC107423909, LOC107412751, TRNAT-GGU, LOC107434605, LOC107419047, LOC107419581, LOC107431447, LOC107407213, LOC107433327, LOC107411006,
LOC107414923, LOC107407253, LOC107412256, LOC107429282, LOC107412735, LOC107412065, LOC107429274, LOC107422848, TRNAT-UGU, LOC107406587, LOC107404410, LOC107430499, LOC107412249, LOC107422538, LOC107403475, LOC107413826, LOC107403251, LOC107422809, LOC107413604, LOC107414433, LOC107417153, LOC107404749, LOC107418590, LOC107425185, LOC107405752,
LOC107424248, LOC107414896, LOC107419860, LOC107423472, LOC107406541, LOC107435115, LOC107435126, LOC107435709, LOC107427866, LOC107430163, LOC107407271, LOC107430586, LOC107427571, LOC107411563, LOC107422416, LOC107425306, LOC107404041, LOC107434608, LOC107424230, LOC107431466, LOC107404196, LOC107405053, LOC107405089, LOC107412025, LOC107433962,
LOC107426647, LOC107420579, LOC107429599, LOC107413484, LOC107407009, LOC107420880, LOC107425751, LOC107413112, LOC107431674, LOC107420491, LOC107413024, LOC107425112, LOC107429290, LOC107410524, LOC107416723, LOC107429619, LOC107413535, LOC107421477, LOC107412010, LOC107434390, LOC107412253, LOC107404952, LOC107410537, LOC107410557, LOC107416368,
LOC107424335, LOC107405187, LOC107428844, LOC107420803, LOC107410262, LOC107435423, LOC107404401, LOC107417948, LOC107435079, LOC107417125, LOC107427570, LOC107424715, LOC107432733, LOC107415421, LOC107407005, LOC107406475, LOC107426624, LOC107434238, LOC107422302, LOC107434034, LOC107424716, LOC107432399, LOC107412175, LOC107405051, LOC107421385,
LOC107418747, LOC107424940, TRNAR-UCU, LOC107422447, LOC107416936, LOC107426702, LOC107427943, LOC107434986, LOC107424381, LOC107413541, LOC107424681, LOC107433881, LOC107416591, LOC107412374, LOC107415692, LOC107433196, LOC107435863, LOC107411214, LOC107415080, LOC107406684, LOC107405323, LOC107434765, LOC107406764, LOC107406823, LOC107411501,
LOC107415598, LOC107427642, LOC107411733, LOC107434434, LOC107416550, LOC107435643, TRNAK-CUU, LOC107426494, LOC107425250, LOC107404264, LOC107420998, LOC107430357, LOC107405158, LOC107406673, LOC107417875, LOC107416052, LOC107419103, LOC107415778, LOC107420634, LOC107421668, LOC107427962, LOC107411450, LOC107425685, LOC107435134, LOC107417152,
LOC107409426, LOC107413457, LOC107415462, LOC107410981, LOC107413296, LOC107430338, LOC107431276, LOC107435506, LOC107418296, LOC107429021, LOC107428773, LOC107425921, LOC107412646, LOC107425121, LOC107433248, LOC107435627, LOC107403539, LOC107434658, LOC107431689, LOC107423357, LOC107435535, LOC107421613, LOC107424724, LOC107421002, LOC107427420,
LOC107404457, LOC107418230, LOC107408394, LOC107432190, LOC107433201, LOC107408736, LOC107425188, LOC107410336, LOC107432394, LOC107422638, LOC107421645, LOC107403311, LOC107406661, LOC107416186, LOC107420900, LOC107418252, LOC107429424, LOC107415422, LOC107413893, LOC107417851, LOC107403527, LOC107413921, LOC107421269, LOC107416338, LOC107414859,
LOC107431320, LOC107403434, LOC107420993, LOC107404161, LOC107411328, LOC107421384, LOC107422407, LOC107433144, LOC107403712, LOC107412593, LOC107419931, LOC107421011, LOC107428331, LOC107429621, LOC107426652, LOC107422439, LOC107414953, LOC107411054, LOC107425510, LOC107428943, LOC107411351, LOC107434587, LOC107428258, LOC107427577, LOC107432193,
LOC107413684, LOC107413757, LOC107411164, LOC107424305, LOC107424545, LOC107412141, LOC107414571, LOC107410538, LOC107430157, LOC107407519, LOC107429078, LOC107424536
